One subsystem of AGORA2 Finegoldia magna BVS033A4, a genome-scale metabolic model of Finegoldia magna BVS033A4, version 2.01: 4 reactions and 2 genes.

1. Chloramphenicol Microbiota nitroreduction
   Chloramphenicol + proton + Nicotinamide adenine dinucleotide phosphate - reduced ⇌ Water + Nicotinamide adenine dinucleotide phosphate + Nitrosochloramphenicol  (cytosol)
   Genes: 866773.4.999.peg

2. Clonazepam Microbiota nitroreduction
   Clonazepam + 3 proton + 3 Nicotinamide adenine dinucleotide phosphate - reduced ⇌ 7-Aminoclonazepam + 2 Water + 3 Nicotinamide adenine dinucleotide phosphate  (cytosol)
   Genes: 866773.4.999.peg

3. Cytidine Deaminase (Gemcitabine)
   Gemcitabine + Water + proton → 2,2-Difluorodeoxyuridine + Ammonium  (cytosol)
   Genes: 866773.4.190.peg

4. Nitrazepam Microbiota nitroreduction
   3 proton + 3 Nicotinamide adenine dinucleotide phosphate - reduced + Nitrazepam, Benzalin, Neozepam ⇌ 7-Amino Nitrozepam + 2 Water + 3 Nicotinamide adenine dinucleotide phosphate  (cytosol)
   Genes: 866773.4.999.peg

Subsystem: Drug metabolism